A KEGG organism pathway
Organism: Acidipropionibacterium acidipropionici ATCC 4875 (Prokaryotes > Bacteria > Actinomycetota > Acidipropionibacterium)
Projected from a reference pathway through KEGG orthologs, so not all of it need apply to this organism.

Reactions
  Dolichyl phosphate D-mannose + [Protein]-L-serine => (Man)1 (Ser/Thr)1. Dolichyl phosphate D-mannose + [Protein]-L-serine <=> Dolichyl phosphate + G13027 (R07620, EC 2.4.1.109). Catalysed by dolichyl-phosphate-mannose-protein mannosyltransferase: PACID_09850.

Name of this pathway: Mannose type O-glycan biosynthesis - Acidipropionibacterium acidipropionici ATCC 4875
KEGG pathway pbo00515
Class: Metabolism > Glycan biosynthesis and metabolism
